Path2Models BMID000000140464: Selenocompound metabolism
Organism: Plasmodium knowlesi (strain H)
5 reactions and 5 genes.
The model assigns no subsystems; reactions are grouped by the KEGG pathway of their KEGG reaction, so a group may be only a fragment of its pathway. Arrows are two-way because the pipeline did not curate directions.

reaction | equation | compartment | EC | gene rule | PMID
MNXR15372_i: Hydrogen selenide:NADP+ oxidoreductase | 2 H(+) + 3 H2O + 3 NADP(+) + hydrogen selenide <=> 5 H(+) + selenous acid + 3 NADPH | intracellular | 1.8.1.2, 1.8.1.9 | PKNH_0721800 [PKH_072100] | -
MNXR4805_i: ATP:selenide, water phosphotransferase | H2O + ATP + hydrogen selenide <=> H(+) + selenophosphate + AMP + phosphate | intracellular | 2.7.9.3 | PKNH_0708400 [PKH_070780] | -
MNXR60697_i: selenophosphate:O-phospho-L-seryl-tRNA(Sec) selenium transferase | selenophosphate + H2O + O-Phosphoseryl-tRNA(Sec) <=> 2 phosphate + L-selenocysteinyl-tRNA(Sec) | intracellular | 2.9.1.2 | PKNH_1304800 [PKH_130360] | -
MNXR59708_i: Selenomethionine:tRNAMet ligase (AMP-forming) | diphosphate(3-) + AMP + Sem-tRNA(Met) <=> L-selenomethionine + ATP + tRNA(Met) | intracellular | 6.1.1.10 | PKNH_0620100 [PKH_061980] or PKNH_0803700 [PKH_080360] | -
MNXR61128_i: methaneselenol:NADP+ oxidoreductase | 2 H2O + 2 NADP(+) + methylselenol <=> 2 H(+) + Methylselenic acid + 2 NADPH | intracellular | 1.8.1.9 | PKNH_0721800 [PKH_072100] | -

Genes: PKNH_0721800, PKNH_0708400, PKNH_0620100, PKNH_0803700, PKNH_1304800